Organism: Phoenix dactylifera

Inferred computationally, by protein orthology, from the curated rice pathway; names of forms and residue numbers follow that pathway's proteins.

Steps (the source gives no order; links and order are inferred where one step's product is used by another):

Reaction 1: aspartate kinase plastidic
Inputs: L-Asp + ATP
Outputs: 4-Phospho-L-aspartate + ADP
Takes place in: plastid stroma
Enzyme or catalyst: aspartate kinase, aspartate kinase activity (EC 2.7.2.4)
Where:
  L-Asp = L-aspartate(1-)
  4-Phospho-L-aspartate = 4-phospho-L-aspartic acid
  aspartate kinase = any of Homologues of aspartokinase (LOC_OS03G63330.1), PDK_30s1092181g005
  Homologues of aspartokinase (LOC_OS03G63330.1) = any of PDK_30s766981g003, PDK_30s1168561g001
Leads to: step 2

Reaction 2: aspartate-semialdehyde dehydrogenase plastidic
Inputs: 4-Phospho-L-aspartate + NADPH + H+
Outputs: L-Aspartate 4-semialdehyde + NADP+ + Pi
Takes place in: plastid stroma
Enzyme or catalyst: PDK_30s894571g003, aspartate-semialdehyde dehydrogenase (NADP+) activity (EC 1.2.1.11)
Where:
  L-Aspartate 4-semialdehyde = L-aspartic 4-semialdehyde
Follows, from another pathway: aspartate kinase
Leads to: step 3

Reaction 3: dihydrodipicolinate synthase plastidic
Inputs: L-Aspartate 4-semialdehyde + PYR
Outputs: 2,3-Dihydrodipicolinate + 2 H2O
Takes place in: plastid stroma
Enzyme or catalyst: Homologues of dihydrodipicolinate synthase (LOC_OS04G18200.1), amine-lyase activity (EC 4.3.3)
Where:
  PYR = pyruvate
  2,3-Dihydrodipicolinate = (S)-2,3-dihydrodipicolinic acid
  Homologues of dihydrodipicolinate synthase (LOC_OS04G18200.1) = any of PDK_30s966451g001, PDK_30s704841g005, PDK_30s65509539g003, PDK_30s1124621g001
Leads to: step 4

Reaction 4: dihydrodipicolinate reductase plastidic
Inputs: 2,3-Dihydrodipicolinate + H+ + NAD(P)H
Outputs: L-2,3,4,5-Tetrahydrodipicolinate + NAD(P)+
Takes place in: plastid stroma
Enzyme or catalyst: PDK_30s1063581g005, 4-hydroxy-tetrahydrodipicolinate reductase activity (EC 1.17.1.8)
Where:
  NAD(P)H = any of NADH, NADPH
  L-2,3,4,5-Tetrahydrodipicolinate = (S)-2,3,4,5-tetrahydrodipicolinate(2-)
  NAD(P)+ = any of NAD+, NADP+
Follows, from another pathway: dihydrodipicolinate synthase
Leads to: step 5

Reaction 5: diaminopimelate aminotransferase plastidic
Inputs: L-2,3,4,5-Tetrahydrodipicolinate + L-Glu + H2O
Outputs: LL-2,6-Diaminopimelate + 2OG
Takes place in: plastid stroma
Enzyme or catalyst: Homologues of Aminotransferase (LOC_Os03g09910), transaminase activity (EC 2.6.1)
Where:
  L-Glu = L-glutamate(1-)
  LL-2,6-Diaminopimelate = LL-2,6-diaminopimelic acid
  2OG = 2-oxoglutarate(2-)
  Homologues of Aminotransferase (LOC_Os03g09910) = any of PDK_30s779481g002, PDK_30s1036201g002, PDK_30s1176061g004
Follows, from another pathway: dihydrodipicolinate reductase
Leads to: step 6

Reaction 6: diaminopimelate epimerase plastidic
Inputs: LL-2,6-Diaminopimelate
Outputs: meso-diaminopimelate
Takes place in: plastid stroma
Enzyme or catalyst: PDK_30s1070141g015, diaminopimelate epimerase activity (EC 5.1.1.7)
Where:
  meso-diaminopimelate = meso-2,6-diaminopimelic acid
Leads to: step 7

Reaction 7: diaminopimelate decarboxylase plastidic
Inputs: H+ + meso-diaminopimelate
Outputs: CO2 + L-Lys
Takes place in: plastid stroma
Enzyme or catalyst: Homologues of pyridoxal-dependent decarboxylase protein (LOC_OS02G24354.1), diaminopimelate decarboxylase activity (EC 4.1.1.20)
Where:
  L-Lys = L-lysinium(1+)
  Homologues of pyridoxal-dependent decarboxylase protein (LOC_OS02G24354.1) = any of PDK_30s783041g010, PDK_30s871421g007
Follows, from another pathway: diaminopimelate epimerase

Members (15): PDK_30s1036201g002, PDK_30s1063581g005, PDK_30s1070141g015, PDK_30s1092181g005, PDK_30s1124621g001, PDK_30s1168561g001, PDK_30s1176061g004, PDK_30s65509539g003, PDK_30s704841g005, PDK_30s766981g003, PDK_30s779481g002, PDK_30s783041g010, PDK_30s871421g007, PDK_30s894571g003, PDK_30s966451g001

Name of the pathway: Lysine biosynthesis VI
Plant Reactome R-PDA-1119419; GO: obsolete L-lysine biosynthetic process via diaminopimelate (GO:0009089)

Parent pathway: Amino acid biosynthesis